L-arabinose degradation via L-ribulose in Geodermatophilus poikilotrophus

Class: Carbohydrate degradation. Proteins placed by automatic annotation (unreviewed entries).

Sub-pathway: D-xylulose 5-phosphate from L-arabinose (bacterial route)
Step 1 of 3: L-arabinose isomerase (EC 5.3.1.4). Genes: araA (SAMN04488546_4156, A0A1I0I547)
  beta-L-arabinopyranose = L-ribulose [RHEA:14821]
